A KEGG organism pathway
Organism: Hipposideros armiger (great roundleaf bat) (Eukaryotes > Animals > Mammals > Chiroptera)
The steps and any description are KEGG's general ones. This genome's genes are matched to them by orthology.

Interactions and regulation (reference wiring, genes placed by orthology)
  Key: -> activation, -| inhibition, => induced expression, =| repressed expression, --- binding, -+- dissociation, ..> indirect effect, -/- lost interaction, ... state change.
  PTCH1 -| SMO
  SMURF2/SMURF1 -> PTCH1
  STK36 -| SUFU
  GRK5/GRK6/GRK4 -> SMO (phosphorylation)
  PRKACB/PRKACA -> SMO (phosphorylation)
  CSNK1A1 group (CSNK1A1, CSNK1G1, CSNK1G3, CSNK1G2, CSNK1E) -> SMO (phosphorylation)

Genes
  GSK3B (109388396): glycogen synthase kinase-3 beta isoform X1 [K03083; EC 2.7.11.26]
  SKP1 (109382554): S-phase kinase-associated protein 1 [K03094]
  CUL1 (109395450): cullin-1 isoform X1 [K03347]
  FBXW11 (109379398): F-box/WD repeat-containing protein 11 isoform X1 [K03362]
  BTRC (109379675): F-box/WD repeat-containing protein 1A isoform X1 [K03362]
  RBX1 (109392275): E3 ubiquitin-protein ligase RBX1 [K03868; EC 2.3.2.32]
  CUL3 (109372636): cullin-3 isoform X1 [K03869]
  PRKACB (109385440): cAMP-dependent protein kinase catalytic subunit beta isoform X1 [K04345; EC 2.7.11.11]
  PRKACA (109394225): cAMP-dependent protein kinase catalytic subunit alpha isoform X1 [K04345; EC 2.7.11.11]
  BMP4 (109384420): bone morphogenetic protein 4 [K04662]
  SMURF2 (109380319): E3 ubiquitin-protein ligase SMURF2 [K04678; EC 2.3.2.26]
  SMURF1 (109389780): E3 ubiquitin-protein ligase SMURF1 isoform X1 [K04678; EC 2.3.2.26]
  PTCH1 (109396730): protein patched homolog 1 isoform X1 [K06225]
  SMO (109384596): smoothened homolog [K06226]
  STK36 (109380599): serine/threonine-protein kinase 36 isoform X1 [K06228; EC 2.7.11.1]
  SUFU (109379678): suppressor of fused [K06229]
  GRK5 (109382992): G protein-coupled receptor kinase 5 [K08291; EC 2.7.11.16]
  GRK6 (109389794): G protein-coupled receptor kinase 6 isoform X1 [K08291; EC 2.7.11.16]
  GRK4 (109390911): G protein-coupled receptor kinase 4 isoform X1 [K08291; EC 2.7.11.16]
  CSNK1A1 (109371742): casein kinase I isoform X1 [K08957; EC 2.7.11.1]
  CSNK1G1 (109377443): casein kinase I isoform X1 [K08958; EC 2.7.11.1]
  CSNK1G3 (109379068): casein kinase I isoform X1 [K08958; EC 2.7.11.1]
  CSNK1G2 (109390656): casein kinase I [K08958; EC 2.7.11.1]
  CSNK1E (109394476): casein kinase I [K08960; EC 2.7.11.1]
  EN2 (109391490): homeobox protein engrailed-2 [K09319]
  EN1 (109394835): homeobox protein engrailed-1 [K09319]
  SPOPL (109376196): speckle-type POZ protein-like isoform X1 [K10523]
  SPOP (109380814): speckle-type POZ protein [K10523]
  HHAT (109396125): protein-cysteine N-palmitoyltransferase HHAT [K24678; EC 2.3.1.-]
  DISP1 (109381191): protein dispatched 1 [K24680]

Name of this pathway: Hedgehog signaling pathway - fly - Hipposideros armiger (great roundleaf bat)
KEGG pathway hai04341
Class: Environmental Information Processing > Signal transduction
